Citric acid cycle in Ochrobactrum anthropi CTS 325
Subsystem of AGORA2 Ochrobactrum anthropi CTS 325, a genome-scale metabolic model of Ochrobactrum anthropi CTS 325, version 2.01. It holds 21 reactions and 26 genes.
Reactions are grouped by the subsystem they have in other AGORA2 strains.

- FADH2 + Ubiquinone-8 <=> FAD + Ubiquinol-8 in the cytoplasm. succinate dehyrdogenase (EC 1.3.99.1), encoded by ((sdhA [WP_012091143.1] or Q7K_RS0100485) and Q7K_RS0100480) or Q7K_RS0100495 or Q7K_RS0100490.
- 3-Carboxy-1-hydroxypropyl-ThPP + lipoamide <=> S-Succinyldihydrolipoamide + Thiamine diphosphate in the cytoplasm. 3-Carboxy-1-hydroxypropyl-ThPP:lipoamide (EC 1.2.4.2), encoded by 1151114.3.113_13.peg or 1151114.3.117_12.peg or 1151114.3.118_11.peg.
- 2-Oxoglutarate + H+ + Thiamine diphosphate => 3-Carboxy-1-hydroxypropyl-ThPP + CO2 in the cytoplasm. 2-oxoglutarate dehydrogenase (EC 1.2.4.2), encoded by 1151114.3.113_13.peg or 1151114.3.117_12.peg or 1151114.3.118_11.peg.
- Citrate <=> cis-Aconitate + H2O in the cytoplasm. aconitase (half-reaction A, Citrate hydro-lyase) (EC 4.2.1.3), encoded by unknown gene and (Q7K_RS0102405 or acnA [WP_010657941.1]).
- cis-Aconitate + H2O <=> Isocitrate in the cytoplasm. aconitase (half-reaction B, Isocitrate hydro-lyase) (EC 4.2.1.3), encoded by unknown gene and (Q7K_RS0102405 or acnA [WP_010657941.1]).
- Isocitrate + NADP+ => 2-Oxoglutarate + CO2 + NADPH in the cytoplasm. Isocitrate Dehydrogenase (NADP) (EC 1.1.1.42), encoded by 1151114.3.2569_7.peg.
- Isocitrate => glyoxylate + Succinate in the cytoplasm. Isocitrate lyase (EC 4.1.3.1), encoded by 1151114.3.1691_41.peg.
- FAD + Succinate => FADH2 + Fumarate in the cytoplasm. succinate dehydrogenase, no gene assigned.
- Fumarate + Ubiquinol-8 => Ubiquinone-8 + Succinate in the cytoplasm. fumarate reductase (EC 1.3.99.1), no gene assigned.
- Ubiquinone-8 + Succinate => Fumarate + Ubiquinol-8 in the cytoplasm. succinate dehydrogenase (irreversible) (EC 1.3.5.2), encoded by 1151114.3.97_33.peg or 1151114.3.98_29.peg.
- Fumarate + H2O <=> L-malate in the cytoplasm. Fumarase (EC 4.2.1.2), encoded by 1151114.3.3627_36.peg or 1151114.3.3980_34.peg.
- L-malate + NAD+ <=> H+ + NADH + Oxaloacetate in the cytoplasm. Malate Dehydrogenase (EC 1.1.1.299, 1.1.1.37), encoded by 1151114.3.121_38.peg.
- Acetyl-CoA + H2O + Oxaloacetate => Citrate + CoA + H+ in the cytoplasm. citrate synthase (EC 2.3.3.1, 2.3.3.16, 2.3.3.3), no gene assigned.
- Citrate => Acetate + Oxaloacetate in the cytoplasm. Citrate Lyase (EC 4.1.3.6), no gene assigned.
- ITP(3-) + Oxaloacetate => CO2 + IDP(3-) + Phosphoenolpyruvate in the cytoplasm. ITP oxaloacetate carboxy lyase adding ITP phosphoenolpyruvate forming, irreversible, encoded by Q7K_RS0109975 or WP_029376032.1.
- Citrate + CoA + H+ <=> Acetyl-CoA + H2O + Oxaloacetate in the cytoplasm. Oxaloacetate synthase, reversible (EC 2.3.3.1, 2.3.3.3, 4.1.3.7), encoded by 1151114.3.2622.peg or 1151114.3.2681.peg or 1151114.3.2682.peg.
- ATP + Oxaloacetate => ADP + CO2 + Phosphoenolpyruvate in the cytoplasm. phosphoenolpyruvate carboxykinase (EC 4.1.1.49), encoded by Q7K_RS0101020.
- L-malate + NAD+ => CO2 + NADH + Pyruvate in the cytoplasm. malic enzyme (NAD) (EC 1.1.1.38), encoded by Q7K_RS0113510.
- Menaquinone 8 + Succinate => Fumarate + Menaquinol 8 in the cytoplasm. succinate dehydrogenase (irreversible) (menaquinone8), encoded by 1151114.3.97_33.peg or 1151114.3.98_29.peg.
- ATP + CoA + Succinate <=> ADP + phosphate + Succinyl-CoA in the cytoplasm. succinyl-CoA synthetase (ADP-forming) (EC 6.2.1.5), encoded by 1151114.3.119_20.peg or 1151114.3.120_21.peg.
- dihydrolipoamide + Succinyl-CoA => S-Succinyldihydrolipoamide + CoA in the cytoplasm. succinyl-CoA:enzyme N6-(dihydrolipoyl)lysine S-succinyltransferase, irreversible, encoded by 1151114.3.113_13.peg or 1151114.3.117_12.peg or 1151114.3.118_11.peg.